L-proline biosynthesis in Stutzerimonas zhaodongensis

Class: Amino-acid biosynthesis. Proteins placed by automatic annotation (unreviewed entries).

Sub-pathway: L-glutamate 5-semialdehyde from L-glutamate
Step 1 of 2: glutamate 5-kinase (EC 2.7.2.11). Genes: proB (EA797_13610, A0A3M2HRS7)
  L-glutamate + ATP = L-glutamyl 5-phosphate + ADP [RHEA:14877]
Step 2 of 2: glutamate-5-semialdehyde dehydrogenase (EC 1.2.1.41). Genes: proA (EA797_02740, A0A3M2HSH9)
  L-glutamate 5-semialdehyde + phosphate + NADP(+) = L-glutamyl 5-phosphate + NADPH + H(+) [RHEA:19541]

Sub-pathway: L-proline from L-glutamate 5-semialdehyde
Step 1 of 1: pyrroline-5-carboxylate reductase (EC 1.5.1.2). Genes: proC (EA797_01770, A0A3M2HX74)
  L-proline + NADP(+) = (S)-1-pyrroline-5-carboxylate + NADPH + 2 H(+) [RHEA:14109]
  L-proline + NAD(+) = (S)-1-pyrroline-5-carboxylate + NADH + 2 H(+) [RHEA:14105]
